Clusters of the STRING functional association network
Organism: Ooceraea biroi

Elevation of cytosolic Ca2+ levels, and Store-operated calcium entry: X777_00544 (Inositol 1,4,5-trisphosphate receptor); X777_14465 (Stromal interaction molecule-like protein); DMN91_007394 (Nuclear factor of activated T-cells); X777_02728 (Calcium release-activated calcium channel protein); X777_00829 (Calcium release-activated calcium channel protein)
Neurotransmitter-gated ion-channel, and Acetylcholine-gated channel complex: X777_15225 (Gamma-aminobutyric acid receptor subunit beta-like protein); X777_16755 (Acetylcholine receptor subunit alpha-like protein); X777_13239 (5-hydroxytryptamine receptor 2A); X777_15227 (Gamma-aminobutyric acid receptor subunit alpha-4); X777_12168 (Transporter); X777_11783 (Glycine receptor subunit alphaZ1); X777_11380 (Transient receptor potential-gamma protein); X777_11329 (Protein lethal(2)essential for life); DMN91_012522 (Golgi integral membrane protein); X777_08876 (Acetylcholine receptor subunit alpha-like protein); X777_08512 (Glutamate-gated chloride channel); X777_05677 (Glutamate receptor, ionotropic kainate); X777_03785 (Gamma-aminobutyric acid receptor subunit beta); X777_02126 (Neuronal acetylcholine receptor subunit alpha-7); X777_01227 (Neuronal acetylcholine receptor subunit alpha-10); X777_01228 (Neuronal acetylcholine receptor subunit beta-3); DMN91_001890 (Trimeric intracellular cation channel type B); X777_13928 (Gamma-aminobutyric acid receptor alpha-like protein); X777_13118 (Acetylcholine receptor subunit beta-like protein); X777_09394 (Acetylcholine receptor subunit alpha-like protein); X777_04669 (Acetylcholine receptor subunit alpha-like protein); X777_04672 (Acetylcholine receptor subunit alpha-like protein); X777_00593 (Acetylcholine receptor subunit beta-like protein); X777_00590 (Uncharacterized protein); X777_00591 (Neuronal acetylcholine receptor subunit alpha-7); X777_03423 (Glutamate-gated chloride channel); X777_09395 (Acetylcholine receptor subunit beta-like protein); X777_00592 (Neur_chan_memb domain-containing protein)
Neurotransmitter-gated ion-channel, and Glycine transport: X777_15225 (Gamma-aminobutyric acid receptor subunit beta-like protein); X777_13239 (5-hydroxytryptamine receptor 2A); X777_15227 (Gamma-aminobutyric acid receptor subunit alpha-4); X777_12168 (Transporter); X777_11783 (Glycine receptor subunit alphaZ1); X777_11380 (Transient receptor potential-gamma protein); X777_11329 (Protein lethal(2)essential for life); X777_08512 (Glutamate-gated chloride channel); X777_03785 (Gamma-aminobutyric acid receptor subunit beta); X777_02126 (Neuronal acetylcholine receptor subunit alpha-7); X777_01227 (Neuronal acetylcholine receptor subunit alpha-10); X777_01228 (Neuronal acetylcholine receptor subunit beta-3); X777_13928 (Gamma-aminobutyric acid receptor alpha-like protein); X777_09394 (Acetylcholine receptor subunit alpha-like protein); X777_04669 (Acetylcholine receptor subunit alpha-like protein); X777_04672 (Acetylcholine receptor subunit alpha-like protein); X777_00593 (Acetylcholine receptor subunit beta-like protein); X777_00590 (Uncharacterized protein); X777_00591 (Neuronal acetylcholine receptor subunit alpha-7); X777_03423 (Glutamate-gated chloride channel); X777_09395 (Acetylcholine receptor subunit beta-like protein); X777_00592 (Neur_chan_memb domain-containing protein)
Acetylcholine binding and downstream events, and Ligand-gated anion channel activity: X777_13239 (5-hydroxytryptamine receptor 2A); X777_11783 (Glycine receptor subunit alphaZ1); X777_11380 (Transient receptor potential-gamma protein); X777_11329 (Protein lethal(2)essential for life); X777_02126 (Neuronal acetylcholine receptor subunit alpha-7); X777_01227 (Neuronal acetylcholine receptor subunit alpha-10); X777_01228 (Neuronal acetylcholine receptor subunit beta-3); X777_09394 (Acetylcholine receptor subunit alpha-like protein); X777_04669 (Acetylcholine receptor subunit alpha-like protein); X777_04672 (Acetylcholine receptor subunit alpha-like protein); X777_00593 (Acetylcholine receptor subunit beta-like protein); X777_00590 (Uncharacterized protein); X777_00591 (Neuronal acetylcholine receptor subunit alpha-7); X777_03423 (Glutamate-gated chloride channel); X777_09395 (Acetylcholine receptor subunit beta-like protein); X777_00592 (Neur_chan_memb domain-containing protein)
Acetylcholine-gated channel complex: X777_01228 (Neuronal acetylcholine receptor subunit beta-3); X777_09394 (Acetylcholine receptor subunit alpha-like protein); X777_00591 (Neuronal acetylcholine receptor subunit alpha-7); X777_09395 (Acetylcholine receptor subunit beta-like protein); X777_00592 (Neur_chan_memb domain-containing protein)
Mixed, incl. Nicotinic acetylcholine receptor, and Transient receptor ion channel II: X777_13239 (5-hydroxytryptamine receptor 2A); X777_11380 (Transient receptor potential-gamma protein); X777_11329 (Protein lethal(2)essential for life); X777_04669 (Acetylcholine receptor subunit alpha-like protein); X777_04672 (Acetylcholine receptor subunit alpha-like protein); X777_00593 (Acetylcholine receptor subunit beta-like protein); X777_03423 (Glutamate-gated chloride channel)
GABA receptor activity: X777_15225 (Gamma-aminobutyric acid receptor subunit beta-like protein); X777_15227 (Gamma-aminobutyric acid receptor subunit alpha-4); X777_08512 (Glutamate-gated chloride channel); X777_03785 (Gamma-aminobutyric acid receptor subunit beta); X777_13928 (Gamma-aminobutyric acid receptor alpha-like protein)
Mixed, incl. Fibrillar collagen, C-terminal, and Serpentine type 7TM GPCR chemoreceptor Srw: X777_13857 (Collagen alpha-2(I) chain); X777_11404 (Neuropeptides capa receptor); X777_06669 (Round spermatid basic protein 1-like protein); X777_06690 (Histone-lysine N-methyltransferase Suv4-20); X777_05898 (Zf-tcix domain-containing protein)
Mixed, incl. Actin interacting protein 3, and Cell tip: X777_00198 (Uncharacterized protein); X777_11378 (Uncharacterized protein); DMN91_011743 (FYVE, RhoGEF and PH domain-containing protein); DMN91_012050 (Cysteine-rich protein); X777_04565 (Chondroitin sulfate proteoglycan); X777_04566 (Chondroitin sulfate proteoglycan); X777_04131 (Coiled-coil domain-containing protein); X777_03502 (VWFA domain-containing protein); X777_02246 (Ankyrin repeat and sterile alpha motif domain-containing protein 1B); X777_02247 (Ankyrin repeat and sterile alpha motif domain-containing protein 1B); X777_04128 (Coiled-coil domain-containing protein); DMN91_002522 (Prostaglandin E2 receptor EP4 subtype); X777_00348 (Plexin domain-containing protein); X777_00418 (Protein AF-10); DMN91_000321 (Type-1 angiotensin II receptor-associated protein)
Mixed, incl. Cell tip, and Ephrin receptor binding: X777_11378 (Uncharacterized protein); X777_04565 (Chondroitin sulfate proteoglycan); X777_04566 (Chondroitin sulfate proteoglycan); X777_03502 (VWFA domain-containing protein); X777_02246 (Ankyrin repeat and sterile alpha motif domain-containing protein 1B); X777_02247 (Ankyrin repeat and sterile alpha motif domain-containing protein 1B); DMN91_002522 (Prostaglandin E2 receptor EP4 subtype)
Actin interacting protein 3, and PSI domain: X777_04131 (Coiled-coil domain-containing protein); X777_04128 (Coiled-coil domain-containing protein); X777_00348 (Plexin domain-containing protein); X777_00418 (Protein AF-10); DMN91_000321 (Type-1 angiotensin II receptor-associated protein)
Transposition, and Transposase protein: X777_00208 (THAP domain-containing protein); X777_03598 (THAP domain-containing protein); X777_03900 (THAP domain-containing protein); X777_03178 (THAP domain-containing protein); X777_16410 (THAP domain-containing protein); X777_16328 (THAP domain-containing protein); X777_16473 (THAP domain-containing protein); X777_16329 (THAP domain-containing protein); X777_16288 (Uncharacterized protein); X777_00444 (THAP domain-containing protein); X777_16471 (THAP domain-containing protein); X777_14401 (THAP domain-containing protein); X777_16258 (THAP domain-containing protein); X777_14431 (THAP domain-containing protein); X777_12797 (THAP domain-containing protein); X777_12267 (THAP domain-containing protein); X777_12240 (THAP domain-containing protein); X777_12956 (THAP domain-containing protein); X777_12239 (Uncharacterized protein); X777_12278 (THAP domain-containing protein); X777_10271 (THAP domain-containing protein); X777_11272 (THAP domain-containing protein); X777_09812 (THAP domain-containing protein); X777_10819 (THAP domain-containing protein); X777_10426 (THAP domain-containing protein); X777_06926 (THAP domain-containing protein); X777_07031 (THAP domain-containing protein); X777_06925 (THAP domain-containing protein); X777_04257 (THAP domain-containing protein); X777_04812 (THAP domain-containing protein); X777_03244 (THAP domain-containing protein); X777_01092 (THAP domain-containing protein); X777_16729 (THAP domain-containing protein); X777_16649 (THAP domain-containing protein); X777_16311 (THAP domain-containing protein); X777_06967 (THAP domain-containing protein); X777_03755 (THAP domain-containing protein); X777_01156 (THAP domain-containing protein); X777_14433 (THAP domain-containing protein)
Transposition, and Transposase protein: X777_03178 (THAP domain-containing protein); X777_16410 (THAP domain-containing protein); X777_16328 (THAP domain-containing protein); X777_16473 (THAP domain-containing protein); X777_16329 (THAP domain-containing protein); X777_00444 (THAP domain-containing protein); X777_14401 (THAP domain-containing protein); X777_16258 (THAP domain-containing protein); X777_14431 (THAP domain-containing protein); X777_12797 (THAP domain-containing protein); X777_12267 (THAP domain-containing protein); X777_12956 (THAP domain-containing protein); X777_12239 (Uncharacterized protein); X777_12278 (THAP domain-containing protein); X777_10271 (THAP domain-containing protein); X777_11272 (THAP domain-containing protein); X777_09812 (THAP domain-containing protein); X777_10819 (THAP domain-containing protein); X777_10426 (THAP domain-containing protein); X777_06926 (THAP domain-containing protein); X777_07031 (THAP domain-containing protein); X777_06925 (THAP domain-containing protein); X777_04257 (THAP domain-containing protein); X777_03244 (THAP domain-containing protein); X777_16729 (THAP domain-containing protein); X777_16649 (THAP domain-containing protein); X777_16311 (THAP domain-containing protein); X777_06967 (THAP domain-containing protein); X777_03755 (THAP domain-containing protein); X777_01156 (THAP domain-containing protein); X777_14433 (THAP domain-containing protein)
Transposition, and Transposase protein: X777_03178 (THAP domain-containing protein); X777_16410 (THAP domain-containing protein); X777_16328 (THAP domain-containing protein); X777_16473 (THAP domain-containing protein); X777_16329 (THAP domain-containing protein); X777_00444 (THAP domain-containing protein); X777_14401 (THAP domain-containing protein); X777_16258 (THAP domain-containing protein); X777_14431 (THAP domain-containing protein); X777_12797 (THAP domain-containing protein); X777_12267 (THAP domain-containing protein); X777_12956 (THAP domain-containing protein); X777_12239 (Uncharacterized protein); X777_10271 (THAP domain-containing protein); X777_11272 (THAP domain-containing protein); X777_09812 (THAP domain-containing protein); X777_10819 (THAP domain-containing protein); X777_10426 (THAP domain-containing protein); X777_06926 (THAP domain-containing protein); X777_06925 (THAP domain-containing protein); X777_04257 (THAP domain-containing protein); X777_03244 (THAP domain-containing protein); X777_16649 (THAP domain-containing protein); X777_16311 (THAP domain-containing protein); X777_06967 (THAP domain-containing protein); X777_14433 (THAP domain-containing protein)
Transposition, and Transposase protein: X777_16329 (THAP domain-containing protein); X777_14431 (THAP domain-containing protein); X777_12797 (THAP domain-containing protein); X777_12956 (THAP domain-containing protein); X777_12239 (Uncharacterized protein); X777_10271 (THAP domain-containing protein); X777_11272 (THAP domain-containing protein); X777_10426 (THAP domain-containing protein); X777_04257 (THAP domain-containing protein); X777_16311 (THAP domain-containing protein); X777_14433 (THAP domain-containing protein)
Transposition, and Transposase protein: X777_14431 (THAP domain-containing protein); X777_12797 (THAP domain-containing protein); X777_12956 (THAP domain-containing protein); X777_10271 (THAP domain-containing protein); X777_11272 (THAP domain-containing protein); X777_14433 (THAP domain-containing protein)
Exonuclease domain in DNA-polymerase alpha and epsilon chain, ribonuclease T and other exonucleases, and RNA guanylyltransferase activity: X777_15487 (Putative oligoribonuclease); X777_13178 (Putative oligoribonuclease); X777_04464 (Putative RNA exonuclease NEF-sp); DMN91_000961 (Putative tRNA(His) guanylyltransferase); X777_15293 (Exonuclease GOR); DMN91_010686 (CCA tRNA nucleotidyltransferase 1, mitochondrial)
Mixed, incl. Transposase protein, and Transposition: X777_16410 (THAP domain-containing protein); X777_16473 (THAP domain-containing protein); X777_00444 (THAP domain-containing protein); X777_16258 (THAP domain-containing protein); X777_12267 (THAP domain-containing protein); X777_09812 (THAP domain-containing protein); X777_06926 (THAP domain-containing protein); X777_06925 (THAP domain-containing protein); X777_03244 (THAP domain-containing protein); X777_16649 (THAP domain-containing protein); X777_06967 (THAP domain-containing protein)
Mixed, incl. Transposase protein: X777_16410 (THAP domain-containing protein); X777_00444 (THAP domain-containing protein); X777_16258 (THAP domain-containing protein); X777_12267 (THAP domain-containing protein); X777_03244 (THAP domain-containing protein); X777_16649 (THAP domain-containing protein)
Transposase protein, and Transposition: X777_12278 (THAP domain-containing protein); X777_07031 (THAP domain-containing protein); X777_16729 (THAP domain-containing protein); X777_03755 (THAP domain-containing protein); X777_01156 (THAP domain-containing protein)
Mixed, incl. DARPP-32 events, and Tudor domain: X777_00223 (Uncharacterized protein); X777_00222 (Uncharacterized protein); X777_00684 (Uncharacterized protein); X777_16472 (THAP-type domain-containing protein); X777_14402 (Uncharacterized protein); X777_13777 (Tudor domain-containing protein); X777_12983 (A-kinase anchor protein 10, mitochondrial); X777_12228 (Uncharacterized protein); X777_12465 (Uncharacterized protein); X777_11746 (Uncharacterized protein); X777_10411 (Tudor domain-containing protein); X777_09763 (Tudor domain-containing protein); X777_08559 (Atrial natriuretic peptide receptor); X777_06924 (Uncharacterized protein); DMN91_008316 (cGMP-dependent protein kinase); X777_05915 (Uncharacterized protein); X777_05494 (Uncharacterized protein); X777_04168 (Tudor domain-containing protein); X777_03230 (Uncharacterized protein); DMN91_006061 (cAMP-dependent protein kinase type I regulatory subunit); DMN91_006309 (KH domain-containing protein C56G2.1); DMN91_002953 (cAMP-dependent protein kinase catalytic subunit); X777_00423 (Adenylate cyclase); DMN91_011122 (Solute carrier family 46 member); X777_14342 (cGMP-dependent protein kinase); DMN91_008080 (Graves disease carrier protein-like protein); DMN91_005423 (CAS1 domain-containing protein); DMN91_010771 (Uncharacterized protein); X777_14341 (cGMP-dependent protein kinase, isozyme); X777_15106 (Acetyl-coenzyme A transporter); X777_08394 (cAMP-dependent protein kinase type II regulatory subunit); X777_07918 (Adenylate cyclase type); X777_09150 (Tudor domain-containing protein); X777_05447 (Uncharacterized protein); X777_05452 (Uncharacterized protein); DMN91_008289 (cAMP-specific 3',5'-cyclic phosphodiesterase); X777_05445 (cAMP-specific 3',5'-cyclic phosphodiesterase, isoform I)
DARPP-32 events, and cGMP-dependent kinase: X777_00223 (Uncharacterized protein); X777_00222 (Uncharacterized protein); X777_00684 (Uncharacterized protein); X777_16472 (THAP-type domain-containing protein); X777_14402 (Uncharacterized protein); X777_12983 (A-kinase anchor protein 10, mitochondrial); X777_12228 (Uncharacterized protein); X777_12465 (Uncharacterized protein); X777_11746 (Uncharacterized protein); X777_10411 (Tudor domain-containing protein); X777_06924 (Uncharacterized protein); DMN91_008316 (cGMP-dependent protein kinase); X777_05915 (Uncharacterized protein); X777_05494 (Uncharacterized protein); X777_03230 (Uncharacterized protein); DMN91_006061 (cAMP-dependent protein kinase type I regulatory subunit); DMN91_006309 (KH domain-containing protein C56G2.1); DMN91_002953 (cAMP-dependent protein kinase catalytic subunit); X777_14342 (cGMP-dependent protein kinase); X777_14341 (cGMP-dependent protein kinase, isozyme); X777_08394 (cAMP-dependent protein kinase type II regulatory subunit); X777_09150 (Tudor domain-containing protein); X777_05447 (Uncharacterized protein); X777_05452 (Uncharacterized protein); DMN91_008289 (cAMP-specific 3',5'-cyclic phosphodiesterase); X777_05445 (cAMP-specific 3',5'-cyclic phosphodiesterase, isoform I)
GPER1 signaling, and cGMP-dependent kinase: X777_00223 (Uncharacterized protein); X777_00222 (Uncharacterized protein); X777_00684 (Uncharacterized protein); X777_16472 (THAP-type domain-containing protein); X777_14402 (Uncharacterized protein); X777_12983 (A-kinase anchor protein 10, mitochondrial); X777_12228 (Uncharacterized protein); X777_12465 (Uncharacterized protein); X777_10411 (Tudor domain-containing protein); X777_06924 (Uncharacterized protein); DMN91_008316 (cGMP-dependent protein kinase); X777_05494 (Uncharacterized protein); X777_03230 (Uncharacterized protein); DMN91_006061 (cAMP-dependent protein kinase type I regulatory subunit); DMN91_006309 (KH domain-containing protein C56G2.1); DMN91_002953 (cAMP-dependent protein kinase catalytic subunit); X777_14342 (cGMP-dependent protein kinase); X777_14341 (cGMP-dependent protein kinase, isozyme); X777_08394 (cAMP-dependent protein kinase type II regulatory subunit); X777_05447 (Uncharacterized protein); X777_05452 (Uncharacterized protein)
Cyclic nucleotide-dependent protein kinase activity, and cAMP: X777_00222 (Uncharacterized protein); X777_14402 (Uncharacterized protein); X777_12983 (A-kinase anchor protein 10, mitochondrial); X777_12228 (Uncharacterized protein); X777_10411 (Tudor domain-containing protein); X777_06924 (Uncharacterized protein); DMN91_008316 (cGMP-dependent protein kinase); X777_05494 (Uncharacterized protein); X777_03230 (Uncharacterized protein); DMN91_006061 (cAMP-dependent protein kinase type I regulatory subunit); DMN91_006309 (KH domain-containing protein C56G2.1); DMN91_002953 (cAMP-dependent protein kinase catalytic subunit); X777_14342 (cGMP-dependent protein kinase); X777_14341 (cGMP-dependent protein kinase, isozyme); X777_08394 (cAMP-dependent protein kinase type II regulatory subunit)
GPER1 signaling, and cGMP-dependent kinase: X777_00222 (Uncharacterized protein); X777_14402 (Uncharacterized protein); X777_12983 (A-kinase anchor protein 10, mitochondrial); X777_03230 (Uncharacterized protein); DMN91_006061 (cAMP-dependent protein kinase type I regulatory subunit); DMN91_006309 (KH domain-containing protein C56G2.1); DMN91_002953 (cAMP-dependent protein kinase catalytic subunit); X777_14342 (cGMP-dependent protein kinase); X777_14341 (cGMP-dependent protein kinase, isozyme); X777_08394 (cAMP-dependent protein kinase type II regulatory subunit)
cAMP, and Protein kinase A signaling: X777_12983 (A-kinase anchor protein 10, mitochondrial); DMN91_006061 (cAMP-dependent protein kinase type I regulatory subunit); DMN91_006309 (KH domain-containing protein C56G2.1); DMN91_002953 (cAMP-dependent protein kinase catalytic subunit); X777_08394 (cAMP-dependent protein kinase type II regulatory subunit)
Mixed, incl. Adenylate cyclase inhibitory pathway, and Thioester transport: X777_00423 (Adenylate cyclase); DMN91_011122 (Solute carrier family 46 member); DMN91_008080 (Graves disease carrier protein-like protein); DMN91_010771 (Uncharacterized protein); X777_15106 (Acetyl-coenzyme A transporter); X777_07918 (Adenylate cyclase type)
Mixed, incl. Scavenging of heme from plasma, and P domain: X777_00204 (Neuroendocrine convertase); X777_00244 (Neuroendocrine convertase); X777_00239 (Neuroendocrine convertase); X777_16687 (Relaxin receptor); DMN91_005415 (RING finger protein); X777_15283 (Uncharacterized protein); X777_15162 (Matrix metalloproteinase-14); X777_16688 (Relaxin receptor); X777_14329 (Neutrophil collagenase); X777_12142 (Putative E3 ubiquitin-protein ligase UBR7); DMN91_007710 (RING-type domain-containing protein); DMN91_011813 (RING finger protein); DMN91_006529 (Chronic lymphocytic leukemia deletion region gene 6 protein-like prote); X777_11304 (Interstitial collagenase); X777_10712 (Matrix metalloproteinase-25); X777_09292 (Neuroendocrine convertase); DMN91_007035 (ADAM 17-like protease); X777_09746 (Neutrophil collagenase); DMN91_000184 (RING finger protein); X777_04756 (Neutrophil collagenase); X777_04757 (Uncharacterized protein); X777_04161 (Uncharacterized protein); X777_04157 (Matrix metalloproteinase-17); X777_04160 (Neutrophil collagenase); X777_03562 (Neutrophil collagenase); X777_03563 (Uncharacterized protein); X777_16860 (Uncharacterized protein); X777_13095 (Uncharacterized protein); X777_13637 (Uncharacterized protein); X777_13096 (Furin-like protease); X777_05313 (Uncharacterized protein); X777_00603 (Uncharacterized protein); X777_00600 (Furin); X777_06202 (Matrix metalloproteinase-25); X777_00596 (Uncharacterized protein); X777_02827 (E3 ubiquitin-protein ligase RNF25); X777_00652 (Metalloproteinase inhibitor); X777_11972 (Matrix metalloproteinase-16); X777_10139 (Death domain-containing protein)
Scavenging of heme from plasma, and Peptidase S8/S53 domain superfamily: X777_00204 (Neuroendocrine convertase); X777_00244 (Neuroendocrine convertase); X777_15162 (Matrix metalloproteinase-14); X777_14329 (Neutrophil collagenase); X777_11304 (Interstitial collagenase); X777_10712 (Matrix metalloproteinase-25); X777_09292 (Neuroendocrine convertase); DMN91_007035 (ADAM 17-like protease); X777_09746 (Neutrophil collagenase); X777_04756 (Neutrophil collagenase); X777_04757 (Uncharacterized protein); X777_04161 (Uncharacterized protein); X777_04157 (Matrix metalloproteinase-17); X777_04160 (Neutrophil collagenase); X777_03562 (Neutrophil collagenase); X777_03563 (Uncharacterized protein); X777_16860 (Uncharacterized protein); X777_05313 (Uncharacterized protein); X777_06202 (Matrix metalloproteinase-25); X777_00652 (Metalloproteinase inhibitor)
Peptidase M10A, and Peptidase S8/S53 domain superfamily: X777_00204 (Neuroendocrine convertase); X777_00244 (Neuroendocrine convertase); X777_15162 (Matrix metalloproteinase-14); X777_14329 (Neutrophil collagenase); X777_11304 (Interstitial collagenase); X777_10712 (Matrix metalloproteinase-25); X777_09292 (Neuroendocrine convertase); DMN91_007035 (ADAM 17-like protease); X777_09746 (Neutrophil collagenase); X777_04756 (Neutrophil collagenase); X777_04157 (Matrix metalloproteinase-17); X777_04160 (Neutrophil collagenase); X777_03562 (Neutrophil collagenase); X777_16860 (Uncharacterized protein); X777_00652 (Metalloproteinase inhibitor)
Peptidase M10A, and Netrin domain: X777_14329 (Neutrophil collagenase); X777_11304 (Interstitial collagenase); X777_10712 (Matrix metalloproteinase-25); DMN91_007035 (ADAM 17-like protease); X777_00652 (Metalloproteinase inhibitor)
Peptidase S8/S53 domain superfamily, and Proprotein convertase P-domain: X777_00204 (Neuroendocrine convertase); X777_00244 (Neuroendocrine convertase); X777_09292 (Neuroendocrine convertase); X777_04157 (Matrix metalloproteinase-17); X777_16860 (Uncharacterized protein)
Mixed, incl. P domain, and Relaxin receptors: X777_00239 (Neuroendocrine convertase); X777_16687 (Relaxin receptor); DMN91_005415 (RING finger protein); X777_16688 (Relaxin receptor); X777_12142 (Putative E3 ubiquitin-protein ligase UBR7); DMN91_007710 (RING-type domain-containing protein); DMN91_011813 (RING finger protein); DMN91_006529 (Chronic lymphocytic leukemia deletion region gene 6 protein-like prote); DMN91_000184 (RING finger protein); X777_13095 (Uncharacterized protein); X777_13096 (Furin-like protease); X777_00603 (Uncharacterized protein); X777_00600 (Furin); X777_00596 (Uncharacterized protein); X777_02827 (E3 ubiquitin-protein ligase RNF25); X777_10139 (Death domain-containing protein)
